EMBL GEMs Corynebacterium pseudotuberculosis C231: genome-scale metabolic model of Corynebacterium pseudotuberculosis C231
Built automatically with CarveMe from the RefSeq genome (Machado et al. 2018, PMID 30192979).

The model has 1084 reactions, 819 metabolites and 537 genes. Metabolites by compartment: cytosol 581, extracellular space 125, periplasm 113.
The model file names no subsystems; reactions are grouped by the subsystem or pathway that their identifiers have in BiGG, VMH, KEGG or MetaCyc, so a group may be only a fragment of its pathway.

Subsystems (reactions, genes):
- Exchange and demand reactions: 128, 0
- Cofactor and Prosthetic Group Biosynthesis: 107, 82
- Transport, Inner Membrane: 70, 39
- Nucleotide Salvage Pathway: 70, 37
- Transport: 66, 51
- Cell Envelope Biosynthesis: 59, 27
- Alternate Carbon Metabolism: 50, 37
- Glycerophospholipid metabolism: 47, 12
- Transport, extracellular: 35, 21
- Inorganic Ion Transport and Metabolism: 33, 7
- Transport, Outer Membrane Porin: 28, 0
- Arginine and proline metabolism: 20, 16
- Purine and Pyrimidine Biosynthesis: 20, 23
- Glycolysis / Gluconeogenesis: 19, 23
- Tyrosine, Tryptophan, and Phenylalanine Metabolism: 17, 17
- Murein Recycling: 14, 8
- Valine, leucine, and isoleucine metabolism: 14, 8
- Membrane Lipid Metabolism: 13, 3
- Threonine and Lysine Metabolism: 12, 16
- Folate Metabolism: 12, 7
- Cysteine Metabolism: 11, 7
- Methionine Metabolism: 11, 8
- Pyruvate metabolism: 10, 9
- Histidine metabolism: 10, 12
- Oxidative Phosphorylation: 10, 20
- Fatty Acid Metabolism: 10, 1
- Glycine and Serine Metabolism: 10, 11
- Murein Biosynthesis: 10, 5
- Citric Acid Cycle: 9, 9
- Membrane Metabolism: 9, 1
- Reactions with no subsystem: 8, 5
- Pentose phosphate pathway: 8, 7
- Alanine and Aspartate Metabolism: 7, 7
- Transport, Outer Membrane: 7, 0
- Redox Metabolism: 6, 7
- 4 hydroxyphenylacetate catabolism: 5, 1
- Methylglyoxal Metabolism: 5, 5
- Nitrogen metabolism: 5, 5
- Polyprenyl Metabolism: 4, 1
- Anaplerotic Reactions: 4, 5
- Tyrosine metabolism: 3, 1
- Vitamins and Cofactor Biosynthesis: 3, 3
- Nucleotide Metabolism: 3, 2
- Amino Acid Metabolism: 3, 3
- Glycerolipid metabolism: 3, 2
- Starch metabolism: 3, 2
- Carbohydrates and related molecules: 3, 2
- Glycine, serine and threonine metabolism: 3, 3
- Fructose and mannose metabolism: 3, 2
- Propanoate metabolism: 2, 1
- Aromatic Compound degradation: 2, 0
- Purine metabolism: 2, 1
- Folate biosynthesis: 2, 0
- Riboflavin metabolism: 2, 2
- Fatty acid activation: 2, 2
- Central Metabolism: 2, 4
- Galactose metabolism: 2, 2
- Glutamate metabolism: 2, 2
- Glyoxylate Metabolism: 2, 1
- Sulfur metabolism: 2, 2
- Biomass and maintenance functions: 2, 3
- TCA cycle: 2, 3
- Gluconeogenesis: 2, 1
- Respiration: 2, 1
- Cofactor Metabolism: 2, 2
- Aminosugars metabolism: 1, 1
- Carbohydrate Metabolism: 1, 1
- Alternate Carbon, Butanediol Metabolism: 1, 0
- IMP Biosynthesis: 1, 3
- Ubiquinone Biosynthesis: 1, 1
- Coenzymes and prosthetic groups: 1, 1
- Other Amino Acid Metabolism: 1, 1
- Pyrimidine metabolism: 1, 1
- UTP/CTP de novo Synthesis: 1, 1
- Fatty acid synthesis: 1, 0
- One carbon pool by folate: 1, 2
- Glycogen Metabolism: 1, 1
- Glyoxylate and dicarboxylate metabolism: 1, 0
- Glutathione metabolism: 1, 1
- Butanoate metabolism: 1, 2
- Glycine, serine, alanine, and threonine metabolism: 1, 1
- Channel-type facilitator: 1, 3
- Starch and sucrose metabolism: 1, 1
- Inositol phosphate metabolism: 1, 1
- 1 2 Propanediol Catabolism: 1, 0
- Nicotinate and nicotinamide metabolism: 1, 1
- Nitrite metabolism: 1, 1
- Energy Metabolism: 1, 0
- CoA Biosynthesis: 1, 1
- Secondary transporters: 1, 0
- Glycogen and sucrose metabolism: 1, 0
- Oxidoreduction of electron transfer metabolites: 1, 1
- FUM transport: 1, 2
- Lipopolysaccharide biosynthesis: 1, 1
- Cofactor and Prosthetic Group Metabolism: 1, 3
- Tryptophan metabolism: 1, 1
- UREA CYCLE: 1, 7

Biomass reaction Biomass reaction: 0.000215957 10-Formyltetrahydrofolate + 0.497466 L-Alanine + 0.000215957 S-Adenosyl-L-methionine + 0.286451 L-Arginine + 0.233442 L-Asparagine + 0.233442 L-Aspartate + 52.4155 ATP + 0.00504062 Calcium + 0.00504062 Chloride + 0.000557809 Coenzyme A + 9.68419e-05 Co2+ + 0.129292 CTP + 0.000686609 Cu2+ + 0.0886878 L-Cysteine + 0.0253397 DATP + 0.0261638 DCTP + 0.0261638 DGTP + 0.0253397 DTTP + 0.000215957 Flavin adenine dinucleotide oxidized + 0.00650293 Fe2+ + 0.00756142 Fe3+ + 0.254849 L-Glutamine + 0.254849 L-Glutamate + 0.59329 Glycine + 0.208303 GTP + 47.0666 H2O + 0.0917461 L-Histidine + 0.281354 L-Isoleucine + 0.189029 Potassium + 0.436303 L-Leucine + 0.332324 L-Lysine + 0.148832 L-Methionine + 0.00840103 Magnesium + 0.000215957 5,10-Methylenetetrahydrofolate + 0.000669178 Mn2+ + 9.68419e-05 Menaquinol 8 + 0.00177318 Nicotinamide adenine dinucleotide + 0.000432883 Nicotinamide adenine dinucleotide phosphate + 0.179414 L-Phenylalanine + 0.214074 L-Proline + 0.000215957 Pyridoxal 5'-phosphate + 0.000215957 Riboflavin + 0.208977 L-Serine + 0.004201 Sulfate + 0.000215957 5,6,7,8-Tetrahydrofolate + 0.000215957 Thiamine diphosphate + 0.245675 L-Threonine + 0.0550478 L-Tryptophan + 0.133541 L-Tyrosine + 0.0968419 Undecaprenyl-diphospho-N-acetylmuramoyl-(N-acetylglucosamine)-L-ala-D-glu-meso-2,6-diaminopimeloyl-D-ala-D-ala + 0.139553 UTP + 0.409798 L-Valine + 0.000330231 Zinc => 52.2462 ADP + 52.2462 H+ + 52.242 Phosphate + 0.749462 Diphosphate